# OB04G33590 targets

Organism: Oryza brachyantha
Source: PlantRegMap
Method: promoter motif matches that lie in conserved elements or pass the FunTFBS conservation filter

Targets with a functional binding site (FunTFBS) (12):
OB01G16280, OB01G21490, OB01G51370, OB0208G10010, OB03G16530, OB03G23110, OB04G22570, OB04G23190, OB06G13780, OB06G22420, OB10G19990, OB10G22610

Targets with a motif in a conserved element (86):
OB07G19250, OB06G13750, OB06G26380, OB01G28700, OB01G12580, OB02G17180, OB06G13790, OB06G27440, OB01G50730, OB05G27340, OB03G24820, OB03G14220, OB01G27970, OB01G10910, OB03G42300, OB09G18480, OB05G15010, OB08G19770, OB04G25350, OB12G26680, OB07G17030, OB08G30260, OB07G28230, OB04G36420, OB10G22280,
OB09G24660, OB08G12190, OB03G47480, OB01G46970, OB01G45160, OB03G45220, OB03G43510, OB09G14090, EPlOBRG00000001185, OB07G19490, OB12G25300, OB02G17020, OB07G20910, OB01G39380, OB01G38110, OB01G18820, OB02G43750, OB03G15830, OB0040G10010, OB11G14310, OB03G35600, OB01G48930, OB05G30520, OB03G21030, OB06G31780,
OB03G13090, OB01G48340, OB01G44830, OB01G46800, OB08G27140, OB11G21070, OB01G31020, OB08G14370, OB10G11710, OB02G23150, OB04G22320, OB01G16360, OB03G32040, OB06G33130, OB06G32460, OB03G44320, OB03G24710, OB10G26510, OB07G19240, OB04G25650, OB09G16720, OB01G16020, OB01G23550, OB07G25550, OB09G24320,
OB06G27590, OB07G31090, OB05G32210, OB01G38830, OB06G12430, OB01G46190, OB10G17400, OB03G13970, OB09G16920, OB02G28120, OB08G23620
